KN539072.1_FG005 targets (part 2 of 5)
Oryza longistaminata, PlantRegMap

Method: promoter scan with the factor's binding motif, no further support

Genes with the motif in their promoter, continued:
KN538776.1_FG009 KN538776.1_FG010 KN538776.1_FG012 KN538776.1_FG016 KN538776.1_FG036 KN538776.1_FG038 KN538776.1_FG041 KN538776.1_FG044 KN538776.1_FG045 KN538777.1_FG002 KN538777.1_FG003 KN538777.1_FG004 KN538777.1_FG005 KN538777.1_FG006 KN538777.1_FG008 KN538777.1_FG011 KN538777.1_FG012 KN538777.1_FG013 KN538777.1_FG016 KN538777.1_FG018 KN538777.1_FG019 KN538777.1_FG020 KN538777.1_FG023 KN538778.1_FG001 KN538778.1_FG002
KN538778.1_FG004 KN538778.1_FG005 KN538778.1_FG010 KN538778.1_FG011 KN538778.1_FG015 KN538778.1_FG031 KN538778.1_FG042 KN538778.1_FG054 KN538778.1_FG058 KN538778.1_FG061 KN538779.1_FG020 KN538780.1_FG005 KN538780.1_FG010 KN538780.1_FG011 KN538780.1_FG014 KN538780.1_FG016 KN538780.1_FG017 KN538780.1_FG018 KN538780.1_FG019 KN538781.1_FG001 KN538781.1_FG002 KN538781.1_FG004 KN538781.1_FG007 KN538781.1_FG008 KN538781.1_FG012
KN538781.1_FG013 KN538781.1_FG017 KN538781.1_FG042 KN538781.1_FG047 KN538781.1_FG060 KN538782.1_FG008 KN538782.1_FG010 KN538782.1_FG011 KN538782.1_FG030 KN538783.1_FG002 KN538783.1_FG005 KN538783.1_FG007 KN538783.1_FG027 KN538783.1_FG029 KN538783.1_FG031 KN538783.1_FG033 KN538783.1_FG035 KN538783.1_FG037 KN538783.1_FG040 KN538783.1_FG043 KN538784.1_FG002 KN538784.1_FG004 KN538784.1_FG008 KN538784.1_FG011 KN538784.1_FG027
KN538784.1_FG028 KN538784.1_FG030 KN538785.1_FG001 KN538785.1_FG005 KN538785.1_FG006 KN538785.1_FG007 KN538785.1_FG009 KN538785.1_FG010 KN538785.1_FG012 KN538785.1_FG013 KN538785.1_FG016 KN538785.1_FG017 KN538785.1_FG020 KN538785.1_FG051 KN538785.1_FG052 KN538785.1_FG053 KN538785.1_FG058 KN538786.1_FG011 KN538786.1_FG012 KN538786.1_FG013 KN538786.1_FG014 KN538786.1_FG019 KN538786.1_FG020 KN538787.1_FG003 KN538787.1_FG006
KN538787.1_FG009 KN538787.1_FG011 KN538787.1_FG035 KN538787.1_FG047 KN538788.1_FG004 KN538788.1_FG008 KN538788.1_FG009 KN538788.1_FG021 KN538788.1_FG023 KN538788.1_FG024 KN538788.1_FG027 KN538788.1_FG033 KN538789.1_FG004 KN538789.1_FG008 KN538789.1_FG023 KN538789.1_FG026 KN538789.1_FG028 KN538789.1_FG032 KN538790.1_FG002 KN538790.1_FG003 KN538790.1_FG009 KN538790.1_FG011 KN538790.1_FG014 KN538790.1_FG035 KN538790.1_FG045
KN538790.1_FG049 KN538790.1_FG053 KN538791.1_FG002 KN538791.1_FG003 KN538791.1_FG008 KN538791.1_FG010 KN538791.1_FG011 KN538791.1_FG016 KN538791.1_FG040 KN538791.1_FG046 KN538792.1_FG005 KN538793.1_FG003 KN538793.1_FG043 KN538794.1_FG001 KN538794.1_FG003 KN538794.1_FG006 KN538794.1_FG009 KN538794.1_FG011 KN538794.1_FG029 KN538794.1_FG031 KN538794.1_FG033 KN538794.1_FG040 KN538794.1_FG046 KN538795.1_FG004 KN538795.1_FG007
KN538795.1_FG011 KN538795.1_FG013 KN538795.1_FG014 KN538795.1_FG039 KN538795.1_FG046 KN538796.1_FG002 KN538796.1_FG019 KN538797.1_FG003 KN538797.1_FG004 KN538797.1_FG007 KN538797.1_FG008 KN538797.1_FG012 KN538797.1_FG014 KN538797.1_FG040 KN538797.1_FG045 KN538798.1_FG002 KN538798.1_FG007 KN538798.1_FG024 KN538798.1_FG028 KN538799.1_FG003 KN538799.1_FG006 KN538799.1_FG007 KN538799.1_FG008 KN538799.1_FG012 KN538799.1_FG013
KN538799.1_FG027 KN538799.1_FG028 KN538799.1_FG030 KN538799.1_FG036 KN538799.1_FG040 KN538800.1_FG001 KN538800.1_FG004 KN538800.1_FG031 KN538800.1_FG033 KN538800.1_FG040 KN538800.1_FG047 KN538800.1_FG049 KN538801.1_FG003 KN538801.1_FG004 KN538801.1_FG006 KN538801.1_FG007 KN538801.1_FG015 KN538801.1_FG016 KN538801.1_FG022 KN538801.1_FG025 KN538801.1_FG029 KN538802.1_FG004 KN538802.1_FG006 KN538802.1_FG008 KN538802.1_FG028
KN538803.1_FG009 KN538803.1_FG032 KN538803.1_FG039 KN538803.1_FG040 KN538804.1_FG004 KN538804.1_FG030 KN538804.1_FG033 KN538804.1_FG038 KN538805.1_FG007 KN538805.1_FG009 KN538805.1_FG010 KN538805.1_FG011 KN538805.1_FG013 KN538805.1_FG017 KN538805.1_FG035 KN538805.1_FG038 KN538805.1_FG040 KN538806.1_FG003 KN538806.1_FG006 KN538806.1_FG009 KN538806.1_FG010 KN538806.1_FG012 KN538806.1_FG013 KN538806.1_FG043 KN538806.1_FG050
KN538806.1_FG055 KN538807.1_FG003 KN538807.1_FG011 KN538807.1_FG015 KN538807.1_FG017 KN538807.1_FG018 KN538807.1_FG043 KN538807.1_FG049 KN538807.1_FG058 KN538808.1_FG001 KN538808.1_FG003 KN538808.1_FG004 KN538808.1_FG005 KN538808.1_FG006 KN538808.1_FG015 KN538808.1_FG016 KN538808.1_FG034 KN538808.1_FG036 KN538808.1_FG037 KN538808.1_FG040 KN538808.1_FG042 KN538809.1_FG002 KN538809.1_FG006 KN538809.1_FG009 KN538809.1_FG014
KN538809.1_FG015 KN538809.1_FG016 KN538810.1_FG002 KN538810.1_FG008 KN538810.1_FG009 KN538810.1_FG025 KN538810.1_FG027 KN538811.1_FG005 KN538811.1_FG007 KN538811.1_FG026 KN538811.1_FG027 KN538811.1_FG037 KN538812.1_FG002 KN538812.1_FG006 KN538812.1_FG010 KN538812.1_FG020 KN538812.1_FG041 KN538812.1_FG044 KN538812.1_FG047 KN538812.1_FG048 KN538812.1_FG051 KN538812.1_FG055 KN538813.1_FG006 KN538813.1_FG008 KN538813.1_FG009
KN538813.1_FG010 KN538813.1_FG013 KN538813.1_FG015 KN538813.1_FG017 KN538813.1_FG019 KN538813.1_FG020 KN538813.1_FG041 KN538813.1_FG050 KN538813.1_FG057 KN538813.1_FG068 KN538814.1_FG001 KN538814.1_FG004 KN538814.1_FG005 KN538814.1_FG006 KN538814.1_FG007 KN538814.1_FG011 KN538814.1_FG013 KN538814.1_FG014 KN538814.1_FG038 KN538814.1_FG042 KN538814.1_FG043 KN538814.1_FG048 KN538814.1_FG049 KN538814.1_FG050 KN538814.1_FG053
KN538815.1_FG001 KN538815.1_FG004 KN538815.1_FG008 KN538815.1_FG042 KN538815.1_FG054 KN538816.1_FG001 KN538816.1_FG009 KN538816.1_FG010 KN538816.1_FG012 KN538816.1_FG013 KN538816.1_FG035 KN538816.1_FG038 KN538817.1_FG002 KN538817.1_FG003 KN538817.1_FG004 KN538817.1_FG007 KN538817.1_FG013 KN538817.1_FG041 KN538818.1_FG004 KN538818.1_FG008 KN538818.1_FG009 KN538818.1_FG013 KN538818.1_FG016 KN538818.1_FG017 KN538819.1_FG008
KN538819.1_FG011 KN538819.1_FG032 KN538819.1_FG045 KN538819.1_FG047 KN538819.1_FG050 KN538820.1_FG002 KN538820.1_FG003 KN538820.1_FG026 KN538820.1_FG027 KN538821.1_FG003 KN538821.1_FG005 KN538821.1_FG025 KN538821.1_FG033 KN538821.1_FG040 KN538821.1_FG042 KN538821.1_FG043 KN538821.1_FG049 KN538821.1_FG050 KN538822.1_FG010 KN538822.1_FG013 KN538822.1_FG015 KN538822.1_FG016 KN538822.1_FG042 KN538822.1_FG043 KN538823.1_FG004
KN538823.1_FG005 KN538823.1_FG006 KN538823.1_FG026 KN538823.1_FG032 KN538824.1_FG006 KN538824.1_FG012 KN538824.1_FG021 KN538824.1_FG043 KN538824.1_FG054 KN538825.1_FG002 KN538825.1_FG003 KN538825.1_FG007 KN538825.1_FG017 KN538825.1_FG022 KN538826.1_FG001 KN538826.1_FG004 KN538826.1_FG005 KN538826.1_FG006 KN538826.1_FG007 KN538826.1_FG011 KN538826.1_FG013 KN538826.1_FG017 KN538826.1_FG019 KN538826.1_FG020 KN538826.1_FG022
KN538826.1_FG023 KN538826.1_FG053 KN538826.1_FG055 KN538826.1_FG056 KN538826.1_FG059 KN538827.1_FG001 KN538827.1_FG002 KN538827.1_FG007 KN538827.1_FG021 KN538827.1_FG026 KN538828.1_FG002 KN538828.1_FG005 KN538828.1_FG008 KN538828.1_FG023 KN538828.1_FG028 KN538828.1_FG040 KN538829.1_FG007 KN538829.1_FG010 KN538829.1_FG029 KN538830.1_FG004 KN538830.1_FG008 KN538830.1_FG009 KN538830.1_FG010 KN538830.1_FG011 KN538830.1_FG012
KN538830.1_FG014 KN538830.1_FG015 KN538830.1_FG039 KN538830.1_FG040 KN538831.1_FG001 KN538831.1_FG003 KN538831.1_FG009 KN538831.1_FG010 KN538831.1_FG011 KN538831.1_FG014 KN538831.1_FG015 KN538831.1_FG020 KN538831.1_FG021 KN538831.1_FG053 KN538831.1_FG061 KN538832.1_FG004 KN538832.1_FG005 KN538832.1_FG006 KN538832.1_FG011 KN538833.1_FG003 KN538833.1_FG004 KN538833.1_FG005 KN538833.1_FG006 KN538833.1_FG007 KN538833.1_FG015
KN538833.1_FG017 KN538833.1_FG021 KN538833.1_FG051 KN538833.1_FG057 KN538833.1_FG064 KN538834.1_FG002 KN538834.1_FG003 KN538834.1_FG008 KN538834.1_FG012 KN538834.1_FG013 KN538834.1_FG017 KN538834.1_FG044 KN538834.1_FG053 KN538834.1_FG056 KN538835.1_FG002 KN538835.1_FG004 KN538835.1_FG009 KN538835.1_FG019 KN538835.1_FG021 KN538835.1_FG022 KN538835.1_FG028 KN538835.1_FG029 KN538835.1_FG031 KN538835.1_FG034 KN538835.1_FG036
KN538835.1_FG039 KN538836.1_FG004 KN538836.1_FG006 KN538836.1_FG007 KN538836.1_FG008 KN538836.1_FG011 KN538837.1_FG001 KN538837.1_FG042 KN538837.1_FG043 KN538838.1_FG004 KN538838.1_FG005 KN538838.1_FG006 KN538838.1_FG007 KN538838.1_FG017 KN538838.1_FG021 KN538838.1_FG053 KN538839.1_FG003 KN538839.1_FG004 KN538839.1_FG005 KN538839.1_FG017 KN538839.1_FG019 KN538839.1_FG023 KN538840.1_FG001 KN538840.1_FG031 KN538840.1_FG036
KN538841.1_FG003 KN538841.1_FG004 KN538841.1_FG011 KN538841.1_FG012 KN538841.1_FG015 KN538841.1_FG016 KN538841.1_FG018 KN538841.1_FG022 KN538841.1_FG023 KN538842.1_FG001 KN538842.1_FG003 KN538842.1_FG005 KN538842.1_FG006 KN538842.1_FG013 KN538842.1_FG014 KN538842.1_FG016 KN538843.1_FG006 KN538843.1_FG007 KN538844.1_FG027 KN538844.1_FG030 KN538845.1_FG004 KN538845.1_FG008 KN538846.1_FG008 KN538846.1_FG029 KN538847.1_FG006
KN538847.1_FG007 KN538847.1_FG011 KN538847.1_FG012 KN538847.1_FG014 KN538847.1_FG015 KN538847.1_FG036 KN538848.1_FG003 KN538848.1_FG005 KN538848.1_FG006 KN538848.1_FG009 KN538848.1_FG010 KN538848.1_FG015 KN538848.1_FG034 KN538848.1_FG039 KN538848.1_FG043 KN538849.1_FG003 KN538849.1_FG007 KN538849.1_FG010 KN538849.1_FG013 KN538849.1_FG015 KN538849.1_FG031 KN538850.1_FG011 KN538850.1_FG028 KN538850.1_FG032 KN538851.1_FG001
KN538851.1_FG008 KN538851.1_FG010 KN538852.1_FG001 KN538852.1_FG005 KN538852.1_FG006 KN538852.1_FG011 KN538852.1_FG027 KN538852.1_FG034 KN538852.1_FG038 KN538852.1_FG042 KN538852.1_FG044 KN538853.1_FG025 KN538853.1_FG026 KN538853.1_FG027 KN538853.1_FG033 KN538853.1_FG035 KN538853.1_FG043 KN538854.1_FG017 KN538854.1_FG020 KN538855.1_FG001 KN538855.1_FG008 KN538855.1_FG011 KN538855.1_FG013 KN538855.1_FG029 KN538855.1_FG032
KN538856.1_FG007 KN538856.1_FG010 KN538856.1_FG024 KN538856.1_FG030 KN538856.1_FG038 KN538856.1_FG040 KN538856.1_FG042 KN538857.1_FG008 KN538857.1_FG024 KN538857.1_FG025 KN538858.1_FG005 KN538858.1_FG011 KN538858.1_FG024 KN538858.1_FG030 KN538859.1_FG003 KN538859.1_FG007 KN538859.1_FG012 KN538859.1_FG015 KN538859.1_FG040 KN538859.1_FG044 KN538860.1_FG006 KN538860.1_FG007 KN538860.1_FG016 KN538860.1_FG019 KN538861.1_FG006
KN538861.1_FG012 KN538862.1_FG005 KN538862.1_FG009 KN538862.1_FG010 KN538862.1_FG037 KN538863.1_FG001 KN538863.1_FG003 KN538863.1_FG007 KN538863.1_FG010 KN538863.1_FG023 KN538863.1_FG027 KN538863.1_FG032 KN538863.1_FG034 KN538863.1_FG037 KN538864.1_FG001 KN538864.1_FG005 KN538864.1_FG014 KN538864.1_FG042 KN538864.1_FG043 KN538864.1_FG044 KN538864.1_FG053 KN538865.1_FG024 KN538865.1_FG025 KN538866.1_FG008 KN538866.1_FG011
KN538866.1_FG032 KN538867.1_FG019 KN538867.1_FG020 KN538868.1_FG011 KN538868.1_FG014 KN538868.1_FG015 KN538868.1_FG017 KN538868.1_FG018 KN538868.1_FG045 KN538869.1_FG001 KN538869.1_FG002 KN538869.1_FG031 KN538869.1_FG035 KN538869.1_FG038 KN538869.1_FG040 KN538869.1_FG046 KN538870.1_FG005 KN538871.1_FG001 KN538871.1_FG006 KN538871.1_FG012 KN538871.1_FG027 KN538872.1_FG003 KN538872.1_FG005 KN538872.1_FG011 KN538872.1_FG013
KN538872.1_FG029 KN538872.1_FG038 KN538873.1_FG001 KN538873.1_FG002 KN538873.1_FG003 KN538873.1_FG004 KN538873.1_FG009 KN538873.1_FG011 KN538873.1_FG013 KN538873.1_FG014 KN538873.1_FG042 KN538873.1_FG048 KN538873.1_FG052 KN538873.1_FG053 KN538873.1_FG054 KN538874.1_FG017 KN538874.1_FG020 KN538874.1_FG022 KN538875.1_FG001 KN538875.1_FG034 KN538875.1_FG035 KN538875.1_FG036 KN538876.1_FG004 KN538876.1_FG006 KN538876.1_FG009
KN538876.1_FG012 KN538876.1_FG040 KN538876.1_FG049 KN538877.1_FG002 KN538877.1_FG005 KN538877.1_FG006 KN538877.1_FG009 KN538877.1_FG015 KN538877.1_FG016 KN538877.1_FG033 KN538877.1_FG034 KN538878.1_FG010 KN538878.1_FG011 KN538878.1_FG013 KN538878.1_FG030 KN538878.1_FG033 KN538878.1_FG037 KN538878.1_FG043 KN538879.1_FG004 KN538879.1_FG006 KN538879.1_FG010 KN538879.1_FG021 KN538879.1_FG022 KN538880.1_FG002 KN538880.1_FG004
KN538881.1_FG011 KN538881.1_FG014 KN538881.1_FG029 KN538881.1_FG038 KN538881.1_FG039 KN538882.1_FG003 KN538882.1_FG009 KN538883.1_FG002 KN538883.1_FG021 KN538883.1_FG025 KN538883.1_FG030 KN538883.1_FG035 KN538884.1_FG013 KN538884.1_FG014 KN538884.1_FG015 KN538884.1_FG016 KN538884.1_FG020 KN538884.1_FG021 KN538885.1_FG005 KN538885.1_FG007 KN538885.1_FG008 KN538885.1_FG010 KN538885.1_FG012 KN538885.1_FG042 KN538885.1_FG045
KN538885.1_FG052 KN538885.1_FG054 KN538886.1_FG001 KN538886.1_FG004 KN538886.1_FG008 KN538886.1_FG011 KN538886.1_FG013 KN538886.1_FG016 KN538886.1_FG017 KN538886.1_FG018 KN538886.1_FG021 KN538886.1_FG022 KN538886.1_FG024 KN538886.1_FG026 KN538886.1_FG054 KN538886.1_FG057 KN538887.1_FG005 KN538888.1_FG011 KN538889.1_FG006 KN538889.1_FG015 KN538889.1_FG017 KN538889.1_FG041 KN538889.1_FG045 KN538890.1_FG001 KN538890.1_FG011
KN538890.1_FG013 KN538890.1_FG014 KN538890.1_FG031 KN538890.1_FG034 KN538891.1_FG003 KN538891.1_FG010 KN538891.1_FG011 KN538891.1_FG012 KN538891.1_FG038 KN538891.1_FG044 KN538891.1_FG050 KN538892.1_FG004 KN538892.1_FG016 KN538892.1_FG021 KN538893.1_FG006 KN538893.1_FG008 KN538893.1_FG010 KN538893.1_FG033 KN538893.1_FG035 KN538893.1_FG036 KN538893.1_FG041 KN538893.1_FG042 KN538893.1_FG044 KN538894.1_FG006 KN538894.1_FG008
KN538894.1_FG011 KN538894.1_FG012 KN538894.1_FG014 KN538894.1_FG047 KN538894.1_FG059 KN538895.1_FG003 KN538895.1_FG004 KN538895.1_FG005 KN538895.1_FG019 KN538895.1_FG021 KN538895.1_FG031 KN538896.1_FG002 KN538896.1_FG006 KN538896.1_FG008 KN538896.1_FG009 KN538896.1_FG013 KN538896.1_FG022 KN538896.1_FG023 KN538897.1_FG006 KN538897.1_FG008 KN538897.1_FG011 KN538897.1_FG012 KN538897.1_FG016 KN538897.1_FG019 KN538897.1_FG022
KN538897.1_FG024 KN538897.1_FG025 KN538898.1_FG003 KN538898.1_FG005 KN538898.1_FG007 KN538898.1_FG009 KN538898.1_FG010 KN538898.1_FG012 KN538898.1_FG015 KN538898.1_FG019 KN538898.1_FG021 KN538898.1_FG022 KN538898.1_FG026 KN538898.1_FG027 KN538899.1_FG001 KN538899.1_FG002 KN538899.1_FG003 KN538899.1_FG004 KN538899.1_FG013 KN538899.1_FG014 KN538900.1_FG006 KN538900.1_FG009 KN538900.1_FG018 KN538901.1_FG001 KN538901.1_FG004
KN538901.1_FG006 KN538901.1_FG012 KN538901.1_FG013 KN538901.1_FG015 KN538901.1_FG024 KN538901.1_FG025 KN538901.1_FG026 KN538901.1_FG027 KN538901.1_FG029 KN538902.1_FG002 KN538902.1_FG006 KN538902.1_FG010 KN538902.1_FG013 KN538902.1_FG016 KN538902.1_FG018 KN538902.1_FG023 KN538903.1_FG005 KN538903.1_FG012 KN538903.1_FG016 KN538904.1_FG004 KN538904.1_FG010 KN538904.1_FG012 KN538904.1_FG015 KN538905.1_FG014 KN538905.1_FG017
KN538905.1_FG018 KN538906.1_FG001 KN538906.1_FG002 KN538906.1_FG007 KN538906.1_FG010 KN538907.1_FG003 KN538907.1_FG007 KN538908.1_FG001 KN538908.1_FG005 KN538908.1_FG007 KN538908.1_FG011 KN538908.1_FG013 KN538909.1_FG001 KN538909.1_FG004 KN538909.1_FG005 KN538909.1_FG007 KN538909.1_FG017 KN538909.1_FG019 KN538909.1_FG020 KN538909.1_FG023 KN538910.1_FG002 KN538910.1_FG004 KN538910.1_FG008 KN538910.1_FG011 KN538910.1_FG015
KN538911.1_FG004 KN538911.1_FG016 KN538912.1_FG006 KN538912.1_FG010 KN538912.1_FG020 KN538913.1_FG008 KN538913.1_FG009 KN538913.1_FG012 KN538913.1_FG013 KN538914.1_FG001 KN538914.1_FG014 KN538914.1_FG016 KN538915.1_FG004 KN538915.1_FG005 KN538915.1_FG006 KN538915.1_FG010 KN538915.1_FG021 KN538915.1_FG022 KN538916.1_FG003 KN538916.1_FG009 KN538917.1_FG001 KN538917.1_FG003 KN538917.1_FG005 KN538917.1_FG007 KN538917.1_FG010
KN538917.1_FG013 KN538917.1_FG014 KN538917.1_FG015 KN538917.1_FG017 KN538918.1_FG001 KN538918.1_FG004 KN538918.1_FG008 KN538919.1_FG006 KN538919.1_FG011 KN538919.1_FG013 KN538919.1_FG015 KN538919.1_FG016 KN538919.1_FG019 KN538919.1_FG022 KN538919.1_FG023 KN538919.1_FG027 KN538920.1_FG001 KN538920.1_FG007 KN538920.1_FG008 KN538920.1_FG012 KN538920.1_FG013 KN538920.1_FG017 KN538920.1_FG021 KN538920.1_FG025 KN538920.1_FG026
KN538920.1_FG027 KN538920.1_FG030 KN538921.1_FG004 KN538921.1_FG006 KN538921.1_FG007 KN538921.1_FG010 KN538921.1_FG016 KN538921.1_FG017 KN538921.1_FG018 KN538922.1_FG004 KN538922.1_FG005 KN538922.1_FG007 KN538922.1_FG023 KN538923.1_FG012 KN538924.1_FG003 KN538924.1_FG008 KN538924.1_FG013 KN538924.1_FG019 KN538925.1_FG005 KN538925.1_FG008 KN538925.1_FG009 KN538926.1_FG010 KN538926.1_FG011 KN538926.1_FG012 KN538926.1_FG018
KN538927.1_FG003 KN538927.1_FG005 KN538927.1_FG010 KN538928.1_FG001 KN538928.1_FG005 KN538928.1_FG009 KN538929.1_FG007 KN538929.1_FG008 KN538929.1_FG014 KN538929.1_FG016 KN538929.1_FG018 KN538930.1_FG003 KN538930.1_FG004 KN538930.1_FG010 KN538930.1_FG019 KN538931.1_FG003 KN538931.1_FG005 KN538931.1_FG007 KN538931.1_FG009 KN538931.1_FG010 KN538932.1_FG002 KN538932.1_FG006 KN538932.1_FG010 KN538932.1_FG014 KN538932.1_FG017
KN538933.1_FG002 KN538933.1_FG007 KN538933.1_FG010 KN538933.1_FG012 KN538933.1_FG013 KN538933.1_FG014 KN538934.1_FG001 KN538934.1_FG003 KN538934.1_FG012 KN538935.1_FG009 KN538935.1_FG010 KN538936.1_FG008 KN538936.1_FG011 KN538937.1_FG011 KN538938.1_FG002 KN538938.1_FG005 KN538938.1_FG007 KN538938.1_FG013 KN538938.1_FG015 KN538938.1_FG016 KN538938.1_FG021 KN538939.1_FG002 KN538939.1_FG009 KN538939.1_FG011 KN538939.1_FG016
KN538939.1_FG018 KN538940.1_FG002 KN538940.1_FG006 KN538940.1_FG008 KN538940.1_FG009 KN538940.1_FG010 KN538940.1_FG015 KN538941.1_FG002 KN538941.1_FG005 KN538941.1_FG007 KN538942.1_FG002 KN538942.1_FG004 KN538942.1_FG006 KN538942.1_FG009 KN538942.1_FG010 KN538942.1_FG011 KN538942.1_FG017 KN538943.1_FG005 KN538943.1_FG010 KN538943.1_FG014 KN538943.1_FG015 KN538943.1_FG017 KN538944.1_FG007 KN538944.1_FG014 KN538944.1_FG015
KN538944.1_FG017 KN538944.1_FG023 KN538944.1_FG024 KN538945.1_FG001 KN538945.1_FG004 KN538945.1_FG007 KN538945.1_FG011 KN538945.1_FG014 KN538945.1_FG015 KN538945.1_FG016 KN538945.1_FG018 KN538946.1_FG007 KN538946.1_FG012 KN538947.1_FG003 KN538947.1_FG006 KN538947.1_FG011 KN538947.1_FG013 KN538947.1_FG016 KN538948.1_FG001 KN538948.1_FG002 KN538948.1_FG003 KN538948.1_FG009 KN538948.1_FG013 KN538949.1_FG001 KN538949.1_FG002
KN538949.1_FG007 KN538949.1_FG008 KN538949.1_FG011 KN538949.1_FG012 KN538950.1_FG002 KN538950.1_FG004 KN538950.1_FG012 KN538950.1_FG016 KN538950.1_FG018 KN538950.1_FG019 KN538950.1_FG021 KN538951.1_FG002 KN538951.1_FG004 KN538952.1_FG002 KN538952.1_FG003 KN538952.1_FG007 KN538952.1_FG010 KN538952.1_FG012 KN538953.1_FG001 KN538953.1_FG004 KN538953.1_FG012 KN538954.1_FG004 KN538954.1_FG005 KN538954.1_FG008 KN538954.1_FG011
KN538955.1_FG001 KN538955.1_FG004 KN538955.1_FG008 KN538955.1_FG015 KN538955.1_FG016 KN538955.1_FG021 KN538956.1_FG004 KN538956.1_FG005 KN538956.1_FG006 KN538956.1_FG008 KN538956.1_FG014 KN538957.1_FG006 KN538957.1_FG008 KN538957.1_FG010 KN538957.1_FG014 KN538957.1_FG016 KN538958.1_FG010 KN538958.1_FG015 KN538959.1_FG007 KN538959.1_FG010 KN538959.1_FG012 KN538960.1_FG003 KN538960.1_FG011 KN538961.1_FG001 KN538961.1_FG007
KN538961.1_FG008 KN538962.1_FG001 KN538962.1_FG002 KN538962.1_FG006 KN538962.1_FG007 KN538962.1_FG008 KN538963.1_FG002 KN538963.1_FG003 KN538963.1_FG004 KN538963.1_FG010 KN538963.1_FG011 KN538963.1_FG016 KN538963.1_FG017 KN538964.1_FG003 KN538964.1_FG004 KN538964.1_FG013 KN538965.1_FG003 KN538966.1_FG001 KN538966.1_FG008 KN538966.1_FG018 KN538967.1_FG001 KN538967.1_FG003 KN538967.1_FG004 KN538967.1_FG005 KN538967.1_FG006
KN538967.1_FG010 KN538967.1_FG011 KN538967.1_FG013 KN538967.1_FG017 KN538967.1_FG021 KN538967.1_FG022 KN538967.1_FG025 KN538968.1_FG007 KN538968.1_FG008 KN538968.1_FG009 KN538968.1_FG011 KN538968.1_FG016 KN538969.1_FG001 KN538969.1_FG003 KN538969.1_FG008 KN538969.1_FG014 KN538969.1_FG015 KN538969.1_FG018 KN538969.1_FG019 KN538969.1_FG025 KN538970.1_FG002 KN538970.1_FG010 KN538970.1_FG012 KN538971.1_FG002 KN538971.1_FG005
KN538971.1_FG006 KN538971.1_FG009 KN538971.1_FG011 KN538971.1_FG012 KN538972.1_FG004 KN538972.1_FG005 KN538972.1_FG006 KN538973.1_FG004 KN538973.1_FG005 KN538974.1_FG001 KN538974.1_FG005 KN538974.1_FG006 KN538974.1_FG016 KN538974.1_FG022 KN538974.1_FG025 KN538974.1_FG028 KN538974.1_FG032 KN538974.1_FG033 KN538974.1_FG036 KN538975.1_FG010 KN538975.1_FG011 KN538976.1_FG002 KN538976.1_FG006 KN538976.1_FG007 KN538976.1_FG010
KN538976.1_FG018 KN538977.1_FG003 KN538977.1_FG012 KN538977.1_FG016 KN538977.1_FG018 KN538978.1_FG001 KN538978.1_FG003 KN538978.1_FG010 KN538978.1_FG014 KN538978.1_FG018 KN538979.1_FG001 KN538979.1_FG004 KN538979.1_FG008 KN538979.1_FG009 KN538979.1_FG011 KN538979.1_FG014 KN538980.1_FG005 KN538980.1_FG007 KN538980.1_FG008 KN538980.1_FG011 KN538981.1_FG001 KN538981.1_FG006 KN538981.1_FG007 KN538981.1_FG014 KN538982.1_FG004
KN538983.1_FG002 KN538983.1_FG005 KN538983.1_FG006 KN538983.1_FG007 KN538983.1_FG008 KN538983.1_FG010 KN538983.1_FG015 KN538983.1_FG017 KN538983.1_FG019 KN538983.1_FG020 KN538983.1_FG025 KN538984.1_FG004 KN538984.1_FG011 KN538985.1_FG002 KN538985.1_FG005 KN538985.1_FG006 KN538985.1_FG007 KN538985.1_FG010 KN538985.1_FG012 KN538985.1_FG019 KN538985.1_FG021 KN538985.1_FG022 KN538986.1_FG005 KN538986.1_FG009 KN538986.1_FG012
KN538986.1_FG014 KN538986.1_FG019 KN538986.1_FG020 KN538986.1_FG021 KN538986.1_FG026 KN538987.1_FG002 KN538987.1_FG013 KN538988.1_FG003 KN538988.1_FG006 KN538988.1_FG008 KN538988.1_FG009 KN538988.1_FG011 KN538989.1_FG004 KN538989.1_FG008 KN538989.1_FG010 KN538989.1_FG016 KN538990.1_FG004 KN538991.1_FG002 KN538991.1_FG006 KN538991.1_FG014 KN538992.1_FG006 KN538993.1_FG002 KN538993.1_FG005 KN538993.1_FG006 KN538994.1_FG001
KN538995.1_FG022 KN538996.1_FG008 KN538997.1_FG009 KN538998.1_FG001 KN538998.1_FG004 KN538998.1_FG006 KN538998.1_FG008 KN538999.1_FG003 KN538999.1_FG006 KN539000.1_FG016 KN539001.1_FG004 KN539001.1_FG005 KN539001.1_FG007 KN539001.1_FG009 KN539001.1_FG010 KN539001.1_FG012 KN539001.1_FG013 KN539001.1_FG015 KN539001.1_FG018 KN539002.1_FG001 KN539002.1_FG007 KN539003.1_FG010 KN539003.1_FG013 KN539003.1_FG018 KN539003.1_FG023
KN539003.1_FG024 KN539005.1_FG003 KN539005.1_FG006 KN539005.1_FG009 KN539005.1_FG017 KN539006.1_FG001 KN539006.1_FG003 KN539006.1_FG005 KN539006.1_FG006 KN539006.1_FG007 KN539006.1_FG011 KN539006.1_FG012 KN539007.1_FG002 KN539007.1_FG007 KN539007.1_FG008 KN539007.1_FG009 KN539008.1_FG007 KN539008.1_FG010 KN539008.1_FG013 KN539008.1_FG014 KN539008.1_FG015 KN539009.1_FG007 KN539009.1_FG009 KN539009.1_FG022 KN539010.1_FG002
KN539010.1_FG005 KN539010.1_FG006 KN539010.1_FG009 KN539010.1_FG011 KN539011.1_FG004 KN539011.1_FG009 KN539011.1_FG014 KN539011.1_FG018 KN539011.1_FG019 KN539011.1_FG020 KN539012.1_FG003 KN539012.1_FG005 KN539012.1_FG006 KN539013.1_FG003 KN539013.1_FG006 KN539013.1_FG010 KN539013.1_FG021 KN539014.1_FG001 KN539014.1_FG003 KN539014.1_FG006 KN539014.1_FG007 KN539015.1_FG004 KN539015.1_FG014 KN539015.1_FG015 KN539015.1_FG016
KN539015.1_FG018 KN539016.1_FG002 KN539016.1_FG011 KN539016.1_FG014 KN539017.1_FG003 KN539017.1_FG005 KN539017.1_FG008 KN539017.1_FG010 KN539017.1_FG012 KN539017.1_FG013 KN539018.1_FG003 KN539018.1_FG005 KN539018.1_FG011 KN539019.1_FG008 KN539019.1_FG013 KN539019.1_FG014 KN539019.1_FG015 KN539020.1_FG001 KN539020.1_FG007 KN539020.1_FG008 KN539020.1_FG011 KN539020.1_FG013 KN539021.1_FG001 KN539021.1_FG002 KN539021.1_FG010
KN539021.1_FG011 KN539021.1_FG016 KN539021.1_FG017 KN539022.1_FG002 KN539022.1_FG010 KN539022.1_FG016 KN539023.1_FG003 KN539023.1_FG011 KN539025.1_FG001 KN539025.1_FG003 KN539025.1_FG004 KN539025.1_FG010 KN539025.1_FG013 KN539025.1_FG016 KN539025.1_FG017 KN539025.1_FG018 KN539025.1_FG021 KN539026.1_FG002 KN539026.1_FG003 KN539027.1_FG005 KN539027.1_FG008 KN539027.1_FG009 KN539027.1_FG018 KN539027.1_FG019 KN539028.1_FG001
KN539028.1_FG005 KN539028.1_FG010 KN539028.1_FG016 KN539029.1_FG006 KN539029.1_FG008 KN539029.1_FG015 KN539029.1_FG016 KN539030.1_FG001 KN539030.1_FG009 KN539030.1_FG010 KN539030.1_FG012 KN539031.1_FG002 KN539031.1_FG007 KN539031.1_FG008 KN539031.1_FG016 KN539031.1_FG017 KN539031.1_FG021 KN539031.1_FG022 KN539032.1_FG001 KN539032.1_FG005 KN539032.1_FG006 KN539033.1_FG002 KN539033.1_FG007 KN539033.1_FG008 KN539033.1_FG010
KN539033.1_FG016 KN539034.1_FG003 KN539034.1_FG004 KN539034.1_FG009 KN539034.1_FG012 KN539034.1_FG013 KN539034.1_FG020 KN539035.1_FG006 KN539035.1_FG008 KN539035.1_FG009 KN539035.1_FG012 KN539036.1_FG005 KN539037.1_FG002 KN539037.1_FG004 KN539037.1_FG006 KN539037.1_FG009 KN539038.1_FG006 KN539038.1_FG011 KN539039.1_FG001 KN539039.1_FG009 KN539040.1_FG007 KN539040.1_FG008 KN539040.1_FG009 KN539041.1_FG002 KN539041.1_FG006
KN539041.1_FG011 KN539041.1_FG012 KN539041.1_FG013 KN539042.1_FG011 KN539042.1_FG018 KN539043.1_FG001 KN539043.1_FG003 KN539043.1_FG007 KN539043.1_FG016 KN539044.1_FG002 KN539044.1_FG006 KN539044.1_FG007 KN539044.1_FG008 KN539044.1_FG009 KN539045.1_FG005 KN539046.1_FG005 KN539046.1_FG008 KN539046.1_FG011 KN539046.1_FG015 KN539046.1_FG016 KN539046.1_FG018 KN539047.1_FG004 KN539047.1_FG005 KN539047.1_FG006 KN539047.1_FG008
KN539047.1_FG011 KN539048.1_FG001 KN539048.1_FG002 KN539048.1_FG003 KN539049.1_FG006 KN539049.1_FG009 KN539049.1_FG017 KN539050.1_FG001 KN539050.1_FG002 KN539050.1_FG003 KN539050.1_FG004 KN539050.1_FG006 KN539050.1_FG007 KN539050.1_FG008 KN539050.1_FG009 KN539051.1_FG003 KN539051.1_FG009 KN539052.1_FG005 KN539052.1_FG007 KN539052.1_FG009 KN539052.1_FG010 KN539052.1_FG012 KN539054.1_FG002 KN539054.1_FG004 KN539055.1_FG001
KN539055.1_FG003 KN539055.1_FG009 KN539057.1_FG001 KN539057.1_FG002 KN539057.1_FG003 KN539057.1_FG009 KN539057.1_FG011 KN539057.1_FG013 KN539057.1_FG016 KN539058.1_FG002 KN539058.1_FG006 KN539058.1_FG007 KN539058.1_FG009 KN539058.1_FG010 KN539058.1_FG012 KN539059.1_FG002 KN539059.1_FG008 KN539059.1_FG009 KN539059.1_FG010 KN539059.1_FG012 KN539059.1_FG014 KN539060.1_FG003 KN539060.1_FG005 KN539060.1_FG007 KN539060.1_FG008
